Reactions with no subsystem in Litoreibacter albidus DSM 26922
Subsystem of EMBL GEMs Litoreibacter albidus DSM 26922, a genome-scale metabolic model of Litoreibacter albidus DSM 26922. It holds 17 reactions and 13 genes.

- NAD+ + 1-Propanol <=> H+ + NADH + Propanal in the cytosol. Alcohol dehydrogenase (propanol) (EC 1.1.1.202), encoded by WP_089948820.1.
- 4-Carboxymuconolactone => CO2 + H+ + 5-Oxo-4,5-dihydrofuran-2-acetate in the cytosol. 4 carboxymuconolactone decarboxylase (EC 4.1.1.44), encoded by WP_089947958.1.
- L-Homocysteine + L-Serine => H2O + L Cystathionine in the cytosol. Cystathionine b synthase, no gene assigned.
- H2O + L Cystathionine => 2-Oxobutanoate + L-Cysteine + Ammonium in the cytosol. Cystathionine g lyase, encoded by WP_089948996.1.
- 2 Reduced glutathione + S-Sulfo-L-cysteine <=> L-Cysteine + Oxidized glutathione + H+ + Sulfite in the cytosol. SCYSSL, no gene assigned.
- 0.000215957 10-Formyltetrahydrofolate + 0.497466 L-Alanine + 0.000215957 S-Adenosyl-L-methionine + 0.286451 L-Arginine + 0.233442 L-Asparagine + 0.233442 L-Aspartate + 52.4155 ATP + 0.00504062 Calcium + 0.00504062 Chloride + 0.000557809 CoA + 9.68419e-05 Co2+ + 0.129292 CTP + 0.000686609 Cu2+ + 0.0886878 L-Cysteine + 0.0253397 DATP + 0.0261638 DCTP + 0.0261638 DGTP + 0.0253397 DTTP + 0.000215957 FAD + 0.00650293 Fe2+ + 0.00756142 Fe3+ + 0.254849 L-Glutamine + 0.254849 L-Glutamate + 0.59329 Glycine + 0.208303 GTP + 47.0666 H2O + 0.0917461 L-Histidine + 0.281354 L-Isoleucine + 0.189029 Potassium + 0.436303 L-Leucine + 0.332324 L-Lysine + 0.148832 L-Methionine + 0.00840103 Magnesium + 0.000215957 5,10-Methylenetetrahydrofolate + 0.000669178 Mn2+ + 9.68419e-05 Menaquinol 8 + 0.00177318 NAD+ + 0.000432883 NADP+ + 0.179414 L-Phenylalanine + 0.214074 L-Proline + 0.000215957 Pyridoxal 5'-phosphate + 0.000215957 Riboflavin + 0.208977 L-Serine + 0.004201 Sulfate + 0.000215957 5,6,7,8-Tetrahydrofolate + 0.000215957 Thiamine diphosphate + 0.245675 L-Threonine + 0.0550478 L-Tryptophan + 0.133541 L-Tyrosine + 0.0968419 Undecaprenyl-diphospho-N-acetylmuramoyl-(N-acetylglucosamine)-L-ala-D-glu-meso-2,6-diaminopimeloyl-D-ala-D-ala + 0.139553 UTP + 0.409798 L-Valine + 0.000330231 Zinc => 52.2462 ADP + 52.2462 H+ + 52.242 Phosphate + 0.749462 Diphosphate in the cytosol. Biomass reaction, no gene assigned.
- (S)-3-Hydroxydodecanoyl-CoA <=> H2O + Trans Dodec 2 enoyl CoA in the cytosol. 3 hydroxyacyl CoA dehydratase  3 hydroxydodecanoyl CoA, encoded by WP_089948032.1.
- Glutaredoxin (oxidized) + 2 Reduced glutathione => Glutaredoxin (reduced) + Oxidized glutathione in the cytosol. Glutaredoxin reductase (EC 1.8.4.2), encoded by WP_089946596.1.
- Acetoacetyl-CoA + H+ + NADH <=> NAD+ + S 3 Hydroxybutyryl CoA in the cytosol. 3 hydroxyacyl CoA dehydrogenase  acetoacetyl CoA, encoded by WP_089946684.1.
- S 3 Hydroxybutyryl CoA <=> Crotonoyl-CoA + H2O in the cytosol. 3 hydroxyacyl CoA dehydratase  3 hydroxybutanoyl CoA, encoded by WP_089948032.1.
- 5-Formamido-1-(5-phospho-D-ribosyl)imidazole-4-carboxamide => H2O + IMP in the cytosol. IMP cyclohydrolase (EC 3.5.4.10), encoded by WP_089948101.1.
- 3-Oxohexanoyl-CoA + CoA => Acetyl-CoA + Butanoyl-CoA in the cytosol. 3-ketoacyl-CoA thiolase (EC 2.3.1.9), encoded by WP_089948060.1.
- Acetoacetyl-CoA + Acetyl-CoA + H2O => CoA + H+ + Hydroxymethylglutaryl CoA in the cytosol. Hydroxymethylglutaryl CoA synthase (ir) (EC 2.3.3.10), no gene assigned.
- 3-Phospho-D-glyceroyl phosphate + ADP <=> 3-Phospho-D-glycerate + ATP in the cytosol. Phosphoglycerate kinase, encoded by WP_089945012.1.
- 3-Phospho-D-glycerate <=> D-Glycerate 2-phosphate in the cytosol. Phosphoglycerate mutase (EC 5.4.2.12), encoded by WP_089946516.1 or WP_089947433.1.
- L-Glutamate + N-Succinyl-2-L-amino-6-oxoheptanedioate => 2-Oxoglutarate + N-Succinyl-LL-2,6-diaminoheptanedioate in the cytosol. Succinyldiaminopimelate transaminase (EC 2.6.1.17), encoded by WP_089943777.1.
- D-Fructose => D-Glucose in the cytosol. Xylose isomerase (EC 5.3.1.5), encoded by WP_089947363.1.